# Cobalamin transport and metabolism - Alloalcanivorax dieselolei
KEGG pathway adi04980
Organism: Alloalcanivorax dieselolei (Prokaryotes > Bacteria > other Gammaproteobacteria > Alloalcanivorax)
The steps and any description are KEGG's general ones. This genome's genes are matched to them by orthology.
Class: Organismal Systems > Digestive system

## Interactions and regulation (reference wiring, genes placed by orthology)
- Key: -> activation, -| inhibition, => induced expression, =| repressed expression, --- binding, -+- dissociation, ..> indirect effect, -/- lost interaction, ... state change.
- B5T_03454 [MMAB] -> Cob(II)alamin (binding/association)

## Genes
- B5T_03454: ATP:cob(I)alamin adenosyltransferase [K00798; EC 2.5.1.17]
- metH (B5T_02222): Dihydropteroate synthase [K00548; EC 2.1.1.13]
